Fatty acid beta-oxidation in Kineococcus radiotolerans SRS30216 = ATCC BAA-149

Class: Lipid metabolism. Proteins placed by automatic annotation (unreviewed entries).

Member: 3-hydroxyacyl-CoA dehydrogenase (EC 1.1.1.35). Genes: Krad_3503 (A6WDS7)
  a (3S)-3-hydroxyacyl-CoA + NAD(+) = a 3-oxoacyl-CoA + NADH + H(+) [RHEA:22432]
